Organism: Brassica rapa
Source: MapMan bin assignment (PLAZA 5.0)

SCS-clade (1):
BraA06t27758Z

SCSsister-clade (1):
BraA09t36137Z

SRC1-clade (1):
BraA03t11682Z

SRC2-clade (2):
BraA09t37565Z, BraA03t11682Z

MapMan bin: Multi-process regulation > calcium-dependent signalling > SnRK2-interacting calcium sensor activities
Identifier: 27.7.3
Parent bin: Multi-process regulation > calcium-dependent signalling
Child terms with annotated genes: Multi-process regulation > calcium-dependent signalling > SnRK2-interacting calcium sensor activities > SCS-clade calcium sensor (1); Multi-process regulation > calcium-dependent signalling > SnRK2-interacting calcium sensor activities > SCSsister-clade calcium sensor (1); Multi-process regulation > calcium-dependent signalling > SnRK2-interacting calcium sensor activities > SRC1-clade calcium sensor (1); Multi-process regulation > calcium-dependent signalling > SnRK2-interacting calcium sensor activities > SRC2-clade calcium sensor (2)
